L-phenylalanine biosynthesis in Enterovirga aerilata

Class: Amino-acid biosynthesis. Proteins placed by automatic annotation (unreviewed entries).

Sub-pathway: phenylpyruvate from prephenate
Step 1 of 1: prephenate dehydratase (EC 4.2.1.51). Genes: HJG44_00105 (A0A849I068)
  prephenate + H(+) = 3-phenylpyruvate + CO2 + H2O [RHEA:21648]
